Pathway: Porphyrin metabolism - Microbacterium resistens
KEGG pathway mrn00860
Organism: Microbacterium resistens (Prokaryotes > Bacteria > Actinomycetota > Microbacterium)
Derived from the reference map by orthology, which does not show that the pathway is active here.
Class: Metabolism > Metabolism of cofactors and vitamins

Porphyrins are a group of chemical compounds with the backbone ring structure consisting of four linked pyrrole units. Metal complexes of porphyrins, as well as those of corrinoids with the one-carbon shorter ring structure, play important biological roles. They include iron-containing heme, magnesium-containing chlorophyll, nickel-containing coenzyme F430 and cobalt-containing cobamide (such as vitamin B12 coenzyme) as shown in this map.

Heme biosynthesis, plants and bacteria, glutamate => heme (module M00121, partly present)
1. L-Glutamate => L-Glutamyl-tRNA(Glu). tRNA(Glu) + L-Glutamate + ATP <=> L-Glutamyl-tRNA(Glu) + Diphosphate + AMP (R05578, EC 6.1.1.17). Catalysed by glutamyl-tRNA synthetase: gltX (K8F61_06490).
2. L-Glutamyl-tRNA(Glu) => (S)-4-Amino-5-oxopentanoate. L-Glutamyl-tRNA(Glu) + NADPH + H+ <=> (S)-4-Amino-5-oxopentanoate + tRNA(Glu) + NADP+ (R04109, EC 1.2.1.70). Catalysed by glutamyl-tRNA reductase: K8F61_15185.
3. (S)-4-Amino-5-oxopentanoate => 5-Aminolevulinate. 5-Aminolevulinate <=> (S)-4-Amino-5-oxopentanoate (R02272, EC 5.4.3.8). Catalysed by glutamate-1-semialdehyde 2,1-aminomutase: K8F61_11125, K8F61_12625, K8F61_15235.
4. 5-Aminolevulinate => Porphobilinogen. 2 5-Aminolevulinate <=> Porphobilinogen + 2 H2O (R00036, EC 4.2.1.24). Catalysed by porphobilinogen synthase: hemB (K8F61_15230).
5. Porphobilinogen => Hydroxymethylbilane. 4 Porphobilinogen + H2O <=> Hydroxymethylbilane + 4 Ammonia (R00084, EC 2.5.1.61). Catalysed by hydroxymethylbilane synthase: hemC (K8F61_15220).
6. Hydroxymethylbilane => Uroporphyrinogen III. Hydroxymethylbilane <=> Uroporphyrinogen III + H2O (R03165, EC 4.2.1.75). Catalysed by uroporphyrinogen-III synthase: K8F61_15225.
7. Uroporphyrinogen III => Coproporphyrinogen III. Uroporphyrinogen III <=> Coproporphyrinogen III + 4 CO2 (R03197, EC 4.1.1.37). Catalysed by uroporphyrinogen decarboxylase: hemE (K8F61_15190).
8. Coproporphyrinogen III => Protoporphyrinogen IX. Reaction R03220 or R06895. No gene is listed for this step.
9. Protoporphyrinogen IX => Protoporphyrin. Protoporphyrinogen IX + 3 Oxygen <=> Protoporphyrin + 3 Hydrogen peroxide (R03222, EC 1.3.3.4). Catalysed by protoporphyrinogen/coproporphyrinogen III oxidase: K8F61_15195.
10. Protoporphyrin => Heme. Protoporphyrin + Fe2+ <=> Heme + 2 H+ (R00310, EC 4.98.1.1). Catalysed by protoporphyrin/coproporphyrin ferrochelatase: K8F61_05550, K8F61_13085.

Heme biosynthesis, bacteria, glutamyl-tRNA => coproporphyrin III => heme (module M00926, partly present)
1. L-Glutamyl-tRNA(Glu) => (S)-4-Amino-5-oxopentanoate. Reaction R04109 (K8F61_15185), as in step 2 of module M00121.
2. (S)-4-Amino-5-oxopentanoate => 5-Aminolevulinate. Reaction R02272 (K8F61_11125, K8F61_12625, K8F61_15235), as in step 3 of module M00121.
3. 5-Aminolevulinate => Porphobilinogen. Reaction R00036 (hemB), as in step 4 of module M00121.
4. Porphobilinogen => Hydroxymethylbilane. Reaction R00084 (hemC), as in step 5 of module M00121.
5. Hydroxymethylbilane => Uroporphyrinogen III. Reaction R03165 (K8F61_15225), as in step 6 of module M00121.
6. Uroporphyrinogen III => Coproporphyrinogen III. Reaction R03197 (hemE), as in step 7 of module M00121.
7. Coproporphyrinogen III => Coproporphyrin III. Coproporphyrinogen III + 3 Oxygen <=> Coproporphyrin III + 3 Hydrogen peroxide (R04178, EC 1.3.3.15). Catalysed by protoporphyrinogen/coproporphyrinogen III oxidase: K8F61_15195.
8. Coproporphyrin III => Fe-coproporphyrin III. Fe-coproporphyrin III + 2 H+ <=> Coproporphyrin III + Fe2+ (R11329, EC 4.99.1.9). Catalysed by protoporphyrin/coproporphyrin ferrochelatase: K8F61_05550, K8F61_13085.
9. Fe-coproporphyrin III => Heme. Reaction R11522. No gene is listed for this step.

Further reactions
  Uroporphyrinogen III => Precorrin 2. 2 S-Adenosyl-L-methionine + Uroporphyrinogen III <=> 2 S-Adenosyl-L-homocysteine + Precorrin 2 (R03194, EC 2.1.1.107). Catalysed by uroporphyrin-III C-methyltransferase: cobA (K8F61_14610).
  Uroporphyrinogen I => Coproporphyrinogen I. Uroporphyrinogen I <=> Coproporphyrinogen I + 4 CO2 (R04972, EC 4.1.1.37). Catalysed by uroporphyrinogen decarboxylase: hemE.
  Heme => Heme O. Heme + H2O + trans,trans-Farnesyl diphosphate <=> Heme O + Diphosphate (R07411, EC 2.5.1.141). Catalysed by heme o synthase: K8F61_03705.
  Heme O => Heme A. Heme O + H2O + 2 Acceptor <=> Heme A + 2 Reduced acceptor (R07412, EC 1.17.99.9). Catalysed by heme a synthase: K8F61_03740.
  Heme => Biliverdin + Fe2+. Heme + 6 Reduced ferredoxin + 3 Oxygen + 6 H+ <=> Biliverdin + Fe2+ + CO + 6 Oxidized ferredoxin + 3 H2O (R11579, EC 1.14.15.20). Catalysed by heme oxygenase (biliverdin-producing, ferredoxin): K8F61_14170.
